Pathway: Biosynthesis of various siderophores - Streptomyces aquilus
KEGG pathway saqu00975
Organism: Streptomyces aquilus (Prokaryotes > Bacteria > Actinomycetota > Streptomyces)
Genes are placed on KEGG's reference pathway by orthology. The organism may not use every step.
Class: Metabolism > Biosynthesis of other secondary metabolites

[Reactions]
Links L-Aspartate 4-semialdehyde and L-2,4-Diaminobutanoate. L-Glutamate + L-Aspartate 4-semialdehyde <=> 2-Oxoglutarate + L-2,4-Diaminobutanoate (R06977, EC 2.6.1.76). Catalysed by diaminobutyrate-2-oxoglutarate transaminase: ectB (EJC51_12470), EJC51_25355, EJC51_35100.
Links L-2,4-Diaminobutanoate and 1,3-Diaminopropane. L-2,4-Diaminobutanoate <=> 1,3-Diaminopropane + CO2 (R07650, EC 4.1.1.86). Catalysed by L-2,4-diaminobutyrate decarboxylase: EJC51_13570.
Cadaverine + FADH2 + Oxygen <=> N-Hydroxycadaverine + FAD + H2O (R13598, EC 1.14.13.-). Catalysed by putrescine/cadaverine/1,3-diaminopropane N-hydroxylase: EJC51_13565, EJC51_19205.

[Other genes on the map]
EJC51_07395: L-lysine 6-monooxygenase [K10531; EC 1.14.13.195, 1.14.13.196]
EJC51_25350: ornithine monooxygenase [K10531; EC 1.14.13.195, 1.14.13.196]
EJC51_25360: L-lysine 6-monooxygenase [K10531; EC 1.14.13.195, 1.14.13.196]
EJC51_19200: aminotransferase class V-fold PLP-dependent enzyme [K28682; EC 4.1.1.18]
